Mitophagy - yeast - Vairimorpha ceranae
KEGG pathway nce04139
Organism: Vairimorpha ceranae (Eukaryotes > Fungi > Fungi incertae sedis > Microsporidia)
Genes are placed on KEGG's reference pathway by orthology. The organism may not use every step.
Class: Cellular Processes > Transport and catabolism

Mitophagy, which refers to the selective elimination of impaired or excessive mitochondria, is considered to be the main mechanism for mitochondria quality and quantity control. In yeast, oxidative stress or inhibition of TOR induces expression of Agt32, the indispensable mitochondrial outer membrane receptor. Direct phosphorylation of Atg32 by CK2 triggers mitophagy, and two mitogen-activated protein kinase (MAPK) signal transduction pathways are also important in this process. Atg11 is an adaptor protein for selective autophagy, and recruits the cargo to the phagophore assembly site (PAS), where the autophagosome is generated. Then Atg32-Atg8 interaction enhances the formation of the autophagosome surrounding the mitochondria, which finally fuses with vacuoles for degradation. Atg32-Atg11 interaction may also be regulated by Yme1-mediated processing of Atg32, as well as by mitochondrial fission machinery. Some factors have been suggested to positively or negatively regulate the mitophagy via different mechanisms, including Atg1, Atg33, Mss4, Fmc1, Mdm38, Mip1, and Ubp3-Bre5 deubiquitination complex.

Genes:
- NCER_100020: hypothetical protein [K11644]
- NCER_100750: hypothetical protein [K03097; EC 2.7.11.1]
- NCER_100185: hypothetical protein [K03115]
- NCER_100850: hypothetical protein [K00889; EC 2.7.1.68]
